Valine, leucine and isoleucine degradation in Oscillochloris trichoides DG 6
Subsystem of EMBL GEMs Oscillochloris trichoides DG 6, a genome-scale metabolic model of Oscillochloris trichoides DG 6. It holds 7 reactions and 8 genes.
The model file names no subsystems; reactions are grouped by the subsystem or pathway that their identifiers have in BiGG, VMH, KEGG or MetaCyc, so a group may be only a fragment of its pathway.

- H2O + 2-Methylprop-2-enoyl-CoA => (S)-3-Hydroxyisobutyryl-CoA in the cytosol. 3-hydroxyacyl-CoA dehydratase (3-hydroxyisobutyryl-CoA) (mitochondria) (EC 4.2.1.17), no gene assigned.
- H2O + Trans-2-Methylbut-2-enoyl-CoA <=> (S)-3-Hydroxy-2-methylbutyryl-CoA in the cytosol. 2 Methylprop 2 enoyl CoA  2 Methylbut 2 enoyl CoA (EC 4.2.1.17), encoded by WP_006562582.1.
- NAD+ + (S)-3-Hydroxy-2-methylbutyryl-CoA <=> H+ + NADH + 2-Methyl-3-acetoacetyl-CoA in the cytosol. 3 hydroxyacyl CoA dehydrogenase  2 Methylacetoacetyl CoA (EC 1.1.1.35), encoded by WP_006562461.1.
- CoA + 2-Methyl-3-acetoacetyl-CoA => Acetyl-CoA + Propanoyl-CoA in the cytosol. 2-Methylacetyl-CoA thiolase (EC 2.3.1.9), encoded by WP_006562462.1 or WP_006562850.1.
- 4-Methyl-2-oxopentanoate + CoA + NAD+ => CO2 + NADH + Isovaleryl-CoA in the cytosol. 2-oxoisovalerate dehydrogenase (acylating; 4-methyl-2-oxopentaoate) (EC 1.2.1.25), encoded by WP_006561509.1 and WP_006561701.1 and WP_006562652.1 and WP_006562653.1.
- 3-Methyl-2-oxobutanoate + CoA + NAD+ => CO2 + NADH + Isobutyryl-CoA in the cytosol. 2-oxoisovalerate dehydrogenase (acylating; 3-methyl-2-oxobutanoate) (EC 1.2.1.25), encoded by WP_006561509.1 and WP_006561701.1 and WP_006562652.1 and WP_006562653.1.
- (S)-3-Methyl-2-oxopentanoate + CoA + NAD+ => CO2 + NADH + 2-Methylbutanoyl-CoA in the cytosol. 2-oxoisovalerate dehydrogenase (acylating; 3-methyl-2-oxopentanoate) (EC 1.2.1.25), encoded by WP_006561509.1 and WP_006561701.1 and WP_006562652.1 and WP_006562653.1.